Cobalamin transport and metabolism - Neobacillus niacini
KEGG pathway nna04980
Organism: Neobacillus niacini (Prokaryotes > Bacteria > Bacilli > Neobacillus)
Projected from a reference pathway through KEGG orthologs, so not all of it need apply to this organism.
Only part of this genome's gene assignments is listed here.
Class: Organismal Systems > Digestive system

[Interactions and regulation (reference wiring, genes placed by orthology)]
  Cobamide coenzyme binds meaB.

[Genes]
  metH (ACN6MT_10290): 5-methyltetrahydrofolate--homocysteine methyltransferase [K00548; EC 2.1.1.13]
  meaB (ACN6MT_13465): GTPase [K07588; EC 3.6.5.-]
